Peptidoglycan biosynthesis in Chryseobacterium indologenes

Class: Cell wall biogenesis. Proteins placed by automatic annotation (unreviewed entries).

Member: D-alanine--D-alanine ligase (EC 6.3.2.4). Genes: ddl (AOB46_18340, A0A0N1KRX9)
  2 D-alanine + ATP = D-alanyl-D-alanine + ADP + phosphate + H(+) [RHEA:11224]
Member: UDP-N-acetylmuramate dehydrogenase (EC 1.3.1.98). Genes: murB (AOB46_07455, A0A0N0ZXV0)
  UDP-N-acetyl-alpha-D-muramate + NADP(+) = UDP-N-acetyl-3-O-(1-carboxyvinyl)-alpha-D-glucosamine + NADPH + H(+) [RHEA:12248]
Member: glutamate racemase (EC 5.1.1.3). Genes: murI (AOB46_18365, A0A0N1KR49)
  L-glutamate = D-glutamate [RHEA:12813]
Member: UDP-N-acetylmuramoyl-L-alanine--D-glutamate ligase (EC 6.3.2.9). Genes: murD (AOB46_13780, A0A0N1KSL8)
  UDP-N-acetyl-alpha-D-muramoyl-L-alanine + D-glutamate + ATP = UDP-N-acetyl-alpha-D-muramoyl-L-alanyl-D-glutamate + ADP + phosphate + H(+) [RHEA:16429]
Member: UDP-N-acetylglucosamine 1-carboxyvinyltransferase (EC 2.5.1.7). Genes: murA (AOB46_07500, A0A0N0IXA0)
  phosphoenolpyruvate + UDP-N-acetyl-alpha-D-glucosamine = UDP-N-acetyl-3-O-(1-carboxyvinyl)-alpha-D-glucosamine + phosphate [RHEA:18681]
Member: UDP-N-acetylmuramate--L-alanine ligase (EC 6.3.2.8). Genes: murC (AOB46_13795, A0A0N0IVH6)
  UDP-N-acetyl-alpha-D-muramate + L-alanine + ATP = UDP-N-acetyl-alpha-D-muramoyl-L-alanine + ADP + phosphate + H(+) [RHEA:23372]
Member: UDP-N-acetylmuramoyl-L-alanyl-D-glutamate--2,6-diaminopimelate ligase (EC 6.3.2.13). Genes: murE (AOB46_13770, A0A0N0ZUX4)
  UDP-N-acetyl-alpha-D-muramoyl-L-alanyl-D-glutamate + meso-2,6-diaminopimelate + ATP = UDP-N-acetyl-alpha-D-muramoyl-L-alanyl-gamma-D-glutamyl-meso-2,6-diaminopimelate + ADP + phosphate + H(+) [RHEA:23676]
Member: peptidoglycan glycosyltransferase (EC 2.4.99.28). Genes: mtgA (AOB46_01630, A0A0N0ZYP0)
  [GlcNAc-(1->4)-Mur2Ac(oyl-L-Ala-gamma-D-Glu-L-Lys-D-Ala-D-Ala)](n)-di-trans,octa-cis-undecaprenyl diphosphate + beta-D-GlcNAc-(1->4)-Mur2Ac(oyl-L-Ala-gamma-D-Glu-L-Lys-D-Ala-D-Ala)-di-trans,octa-cis-undecaprenyl diphosphate = [GlcNAc-(1->4)-Mur2Ac(oyl-L-Ala-gamma-D-Glu-L-Lys-D-Ala-D-Ala)](n+1)-di-trans,octa-cis-undecaprenyl diphosphate + di-trans,octa-cis-undecaprenyl diphosphate + H(+) [RHEA:23708]
Member: UDP-N-acetylmuramoyl-tripeptide--D-alanyl-D-alanine ligase (EC 6.3.2.10). Genes: murF (AOB46_03090, A0A0N0ZWP2)
  D-alanyl-D-alanine + UDP-N-acetyl-alpha-D-muramoyl-L-alanyl-gamma-D-glutamyl-meso-2,6-diaminopimelate + ATP = UDP-N-acetyl-alpha-D-muramoyl-L-alanyl-gamma-D-glutamyl-meso-2,6-diaminopimeloyl-D-alanyl-D-alanine + ADP + phosphate + H(+) [RHEA:28374]
Member: phospho-N-acetylmuramoyl-pentapeptide-transferase (EC 2.7.8.13). Genes: mraY (AOB46_13775, A0A0N0ZUH1)
  UDP-N-acetyl-alpha-D-muramoyl-L-alanyl-gamma-D-glutamyl-meso-2,6-diaminopimeloyl-D-alanyl-D-alanine + di-trans,octa-cis-undecaprenyl phosphate = di-trans,octa-cis-undecaprenyl diphospho-N-acetyl-alpha-D-muramoyl-L-alanyl-D-glutamyl-meso-2,6-diaminopimeloyl-D-alanyl-D-alanine + UMP [RHEA:28386]
Member: undecaprenyldiphospho-muramoylpentapeptide beta-N-acetylglucosaminyltransferase (EC 2.4.1.227). Genes: murG (AOB46_13790, A0A0N0IVE8)
  di-trans,octa-cis-undecaprenyl diphospho-N-acetyl-alpha-D-muramoyl-L-alanyl-D-glutamyl-meso-2,6-diaminopimeloyl-D-alanyl-D-alanine + UDP-N-acetyl-alpha-D-glucosamine = di-trans,octa-cis-undecaprenyl diphospho-[N-acetyl-alpha-D-glucosaminyl-(1->4)]-N-acetyl-alpha-D-muramoyl-L-alanyl-D-glutamyl-meso-2,6-diaminopimeloyl-D-alanyl-D-alanine + UDP + H(+) [RHEA:31227]
Other members. Genes: AOB46_20950 (A0A0N0ZTJ3), AOB46_06520 (A0A0N0ZW83), AOB46_01725 (A0A0N0ZYP7)
